CTP biosynthesis via salvage pathway in Sclerurus mexicanus

Class: Pyrimidine metabolism. Proteins placed by automatic annotation (unreviewed entries).

Sub-pathway: CTP from cytidine
Step 1 of 3: uridine/cytidine kinase (EC 2.7.1.48). Genes: Uck1 (SCLMEX_R06648, A0A7K8W7F2)
  uridine + ATP = UMP + ADP + H(+) [RHEA:16825]
  cytidine + ATP = CMP + ADP + H(+) [RHEA:24674]
Step 1 of 3: uridine/cytidine kinase (EC 2.7.1.48). Genes: Uckl1_0 (SCLMEX_R00520, A0A7K8W9C0), Uck2 (SCLMEX_R09336, A0A7K8WNR9)
  cytidine + ATP = CMP + ADP + H(+) [RHEA:24674]
  uridine + ATP = UMP + ADP + H(+) [RHEA:16825]
